Nutrient uptake > metal homeostasis > iron > long-distance iron transport
Brassica rapa, MapMan bin assignment (PLAZA 5.0)

Identifier: 25.4.2.5
Parent bin: Nutrient uptake > metal homeostasis > iron
Child terms with annotated genes: Nutrient uptake > metal homeostasis > iron > long-distance iron transport > ferric-citrate complex transporter (FRD) (4); Nutrient uptake > metal homeostasis > iron > long-distance iron transport > ferric cation chelator protein (FPN) (2); Nutrient uptake > metal homeostasis > iron > long-distance iron transport > metal chelator nicotianamine transporter (TCR) (4)

Nutrient uptake > metal homeostasis > iron > long-distance iron transport > ferric-citrate complex transporter (FRD) (4):
- BraA03t12738Z
- BraA05t20872Z
- BraA08t32328Z
- BraA03t12737Z

Nutrient uptake > metal homeostasis > iron > long-distance iron transport > ferric cation chelator protein (FPN) (2):
BraA03t09505Z, BraA05t19726Z

Nutrient uptake > metal homeostasis > iron > long-distance iron transport > metal chelator nicotianamine transporter (TCR) (4):
- BraA03t13745Z
- BraA09t36759Z
- BraA07t28203Z
- BraA02t07720Z
